Organism: Mus musculus (translated from human by orthology)
Evidence: text mining, prediction, high-throughput screens or automatic expansion of pathway diagrams; not curated as such by hand

Text-mined or predicted regulation:
- Transcription factors without a cited paper, each regulates transcription of [this gene product]: Cebpa, Ctcf, E2f4, Egr1, Ets1, Foxp1, Gata3, Hnf4a, Spi1, Tfap2c [PAZAR, DoRothEA confidence D]; Ep300, Foxa1, Foxa2, Nrf1, Zeb1 [ENCODE-proximal]

Target: Acp1
Identifier: Q561M1